2-deoxy-D-ribose 1-phosphate degradation in Natronobacterium gregoryi SP2

Class: Carbohydrate degradation. Proteins placed by automatic annotation (unreviewed entries).

Sub-pathway: D-glyceraldehyde 3-phosphate and acetaldehyde from 2-deoxy-alpha-D-ribose 1-phosphate
Step 2 of 2: deoxyribose-phosphate aldolase (EC 4.1.2.4). Genes: deoC (Natgr_1132, L0AG05)
  2-deoxy-D-ribose 5-phosphate = D-glyceraldehyde 3-phosphate + acetaldehyde [RHEA:12821]
